Organism: Micromonospora aurantiaca ATCC 27029, genome GCF_000145235.1 (Actinomycetota); 7 of 8 orthologous groups of one pathway present.

- Zwf, Glucose-6-phosphate dehydrogenase (COG0364; EC 1.1.1.49): MICAU_RS21560 (WP_013287459.1, 504 aa)
- Pgl, 6-phosphogluconolactonase (COG0363; EC 3.1.1.31): MICAU_RS21570 (WP_013287461.1, 256 aa)
- Gnd, 6-phosphogluconate dehydrogenase (COG0362; EC 1.1.1.44): MICAU_RS24090 (WP_013287958.1, 480 aa)
- Rpe, Ribulose-5-phosphate 3-epimerase (COG0036; EC 5.1.3.1): MICAU_RS11735 (WP_013285529.1, 226 aa)
- RpiB, Ribose 5-phosphate isomerase B (COG0698; EC 5.3.1.6): MICAU_RS24570 (WP_013288048.1, 156 aa)
- TktA, Transketolase (COG0021; EC 2.2.1.1): MICAU_RS16415 (WP_013286450.1, 620 aa), MICAU_RS21545 (WP_013287456.1, 712 aa)
- TalB, Transaldolase (COG0176; EC 2.2.1.2): MICAU_RS21550 (WP_013287457.1, 392 aa)
Not found in this genome: RpiA (COG0120)

Pathway or system: Pentose phosphate pathway.
